Organism: Hathewaya histolytica. Proteins placed by automatic annotation (unreviewed entries).

Sub-pathway: carbamoyl phosphate from L-arginine
Step 1 of 2: arginine deiminase (EC 3.5.3.6). Genes: arcA (NCTC503_00226, A0A4U9QX57)
  L-arginine + H2O = L-citrulline + NH4(+) [RHEA:19597]

Pathway: L-arginine degradation via ADI pathway (amino-acid degradation) in Hathewaya histolytica.
